L-lysine degradation via saccharopine pathway in Azomonas agilis

Class: Amino-acid degradation. Proteins placed by automatic annotation (unreviewed entries).

Sub-pathway: glutaryl-CoA from L-lysine
Step 6 of 6: dihydrolipoyllysine-residue succinyltransferase (EC 2.3.1.61). Genes: LX59_00258 (A0A562J3D7)
  N(6)-[(R)-dihydrolipoyl]-L-lysyl-[protein] + succinyl-CoA = N(6)-[(R)-S(8)-succinyldihydrolipoyl]-L-lysyl-[protein] + CoA [RHEA:15213]
